Lipid metabolism > fatty acid biosynthesis > acetyl-CoA generation > plastidial pyruvate kinase
Punica granatum, MapMan bin assignment (PLAZA 5.0)

Identifier: 5.1.2.1
Parent bin: Lipid metabolism > fatty acid biosynthesis > acetyl-CoA generation

Genes assigned to this bin (4):
- PGR142G0223
- PGR042G0280
- PGR142G1469
- PGR031G2561
